A KEGG organism pathway
Organism: Galendromus occidentalis (western predatory mite) (Eukaryotes > Animals > other Arthropods > Chelicerates)
The steps and any description are KEGG's general ones. This genome's genes are matched to them by orthology.

Interactions and regulation (reference wiring, genes placed by orthology):
- 100908229 [RAD50] binds mre11.

Genes:
- mtSSB (100908781): single-stranded DNA-binding protein, mitochondrial [K03111]
- 100908229: DNA repair protein RAD50 [K10866; EC 3.6.-.-]
- mre11 (100905102): double-strand break repair protein MRE11 [K10865]
- 100900022: BRCA1-associated RING domain protein 1 [K10683]
- 100900064: Fanconi anemia group J protein [K15362; EC 5.6.2.3]
- Sem1 (100901577): 26S proteasome complex subunit SEM1 [K10881]
- 100901235: replication protein A 70 kDa DNA-binding subunit [K07466]
- 100905478: replication protein A 70 kDa DNA-binding subunit [K07466]
- RPA2 (100904220): replication protein A 32 kDa subunit-A [K10739]
- RPA3 (100901029): uncharacterized protein LOC100901029 [K10740]
- spn-A (100901888): DNA repair protein RAD51 homolog B [K04482]
- 100901102: DNA repair protein RAD51 homolog 3 [K10880]
- okr (100905686): DNA repair and recombination protein RAD54-like [K10875; EC 5.6.2.-]
- PolD1 (100909100): DNA polymerase delta catalytic subunit [K02327; EC 2.7.7.7]
- PolD2 (100904606): DNA polymerase delta subunit 2 [K02328]
- Top3alpha (100901473): DNA topoisomerase 3-alpha [K03165; EC 5.6.2.1]
- Top3beta (100908197): DNA topoisomerase 3-beta-1 [K03165; EC 5.6.2.1]
- 100902392
- 100902851

The pathway described above: Homologous recombination - Galendromus occidentalis (western predatory mite)
KEGG pathway goe03440
Class: Genetic Information Processing > Replication and repair

Homologous recombination (HR) is essential for the accurate repair of DNA double-strand breaks (DSBs), potentially lethal lesions. HR takes place in the late S-G2 phase of the cell cycle and involves the generation of a single-stranded region of DNA, followed by strand invasion, formation of a Holliday junction, DNA synthesis using the intact strand as a template, branch migration and resolution. It is investigated that RecA/Rad51 family proteins play a central role. The breast cancer susceptibility protein Brca2 and the RecQ helicase BLM (Bloom syndrome mutated) are tumor suppressors that maintain genome integrity, at least in part, through HR.
